EMBL GEMs Pontibacter chinhatensis LP51: Transport, Outer Membrane Porin
Organism: Pontibacter chinhatensis LP51
74 reactions and 4 genes.
The model file names no subsystems; reactions are grouped by the subsystem or pathway that their identifiers have in BiGG, VMH, KEGG or MetaCyc, so a group may be only a fragment of its pathway.

- L-alanine-D-glutamate-meso-2,6-diaminoheptanedioate [extracellular space] <=> L-alanine-D-glutamate-meso-2,6-diaminoheptanedioate [periplasm]. LalaDgluMdap (tripeptide) transport via diffusion (extracellular to periplasm), no gene assigned.
- L-alanine-D-glutamate-meso-2,6-diaminoheptanedioate-D-alanine [extracellular space] <=> L-alanine-D-glutamate-meso-2,6-diaminoheptanedioate-D-alanine [periplasm]. LalaDgluMdapDala (pentapeptide) transport via diffusion (extracellular to periplasm), no gene assigned.
- 5-Dehydro-D-gluconate [extracellular space] <=> 5-Dehydro-D-gluconate [periplasm]. 5-Dehydro-D-gluconate transport via diffusion (extracellular to periplasm), no gene assigned.
- Acetate [extracellular space] <=> Acetate [periplasm]. Acetate transport via diffusion (extracellular to periplasm), encoded by WP_092098203.1 or WP_092101026.1.
- Adenine [extracellular space] <=> Adenine [periplasm]. Adenine transport via diffusion (extracellular to periplasm), no gene assigned.
- N-Acetyl-D-glucosamine(anhydrous)N-Acetylmuramic acid [extracellular space] <=> N-Acetyl-D-glucosamine(anhydrous)N-Acetylmuramic acid [periplasm]. GlcNAc-anhMurNAc transport via diffusion (extracellular to periplasm), no gene assigned.
- Arsenite [extracellular space] <=> Arsenite [periplasm]. Arsenite transport via diffusion (extracellular to periplasm), no gene assigned.
- L-Aspartate [extracellular space] <=> L-Aspartate [periplasm]. L-aspartate transport via diffusion (extracellular to periplasm), no gene assigned.
- Butyrate (n-C4:0) [extracellular space] <=> Butyrate (n-C4:0) [periplasm]. Butyrate transport via diffusion (extracellular to periplasm), encoded by WP_092098203.1 or WP_092101026.1.
- Calcium [extracellular space] <=> Calcium [periplasm]. Calcium (Ca+2) transport via diffusion (extracellular to periplasm) (EC 3.6.3.8), encoded by WP_092098203.1 or WP_092101026.1.
- Cadmium [extracellular space] <=> Cadmium [periplasm]. Cadmium (Cd+2) transport via diffusion (extracellular to periplasm), encoded by WP_092098203.1 or WP_092101026.1.
- Cys-Gly [extracellular space] <=> Cys-Gly [periplasm]. L-Cysteinylglycine transport via diffusion (extracellular to periplasm), no gene assigned.
- Choline [extracellular space] <=> Choline [periplasm]. Choline transport via diffusion (extracellular to periplasm), no gene assigned.
- Cellobiose [extracellular space] <=> Cellobiose [periplasm]. Cellobiose transport transport via diffusion extracellular to periplasm, encoded by WP_092097997.1.
- Cellobiose [periplasm] => Cellobiose [cytosol]. Cellobiose transport via permease, no gene assigned.
- Chloride [extracellular space] <=> Chloride [periplasm]. Chloride (Cl-1) transport via diffusion (extracellular to periplasm), encoded by WP_092098203.1 or WP_092101026.1.
- CO2 [extracellular space] <=> CO2 [periplasm]. CO2 transport via diffusion (extracellular to periplasm), encoded by WP_092098203.1 or WP_092101026.1.
- Co2+ [extracellular space] <=> Co2+ [periplasm]. Cobalt (Co+2) transport via diffusion (extracellular to periplasm), encoded by WP_092098203.1 or WP_092101026.1.
- Cu2+ [extracellular space] <=> Cu2+ [periplasm]. Copper (Cu+2) transport via diffusion (extracellular to periplasm), encoded by WP_092098203.1 or WP_092101026.1.
- L-Cysteine [extracellular space] <=> L-Cysteine [periplasm]. L-cysteine transport via diffusion (extracellular to periplasm), no gene assigned.
- D-Alanine [extracellular space] <=> D-Alanine [periplasm]. D-Alanine transport via diffusion (extracellular to periplasm), no gene assigned.
- D Arabinose [extracellular space] <=> D Arabinose [periplasm]. D-arabinose transport via diffusion (extracellular to periplasm), encoded by WP_092097997.1.
- Decanoate (n-C10:0) [extracellular space] <=> Decanoate (n-C10:0) [periplasm]. Decanoate transport via diffusion (extracellular to periplasm), no gene assigned.
- Ethanol [extracellular space] <=> Ethanol [periplasm]. Ethanol transport via diffusion (extracellular to periplasm), encoded by WP_092098203.1 or WP_092101026.1.
- Fe2+ [extracellular space] <=> Fe2+ [periplasm]. Iron (II) transport via diffusion (extracellular to periplasm), encoded by WP_092098203.1 or WP_092101026.1.
- Fe3+ [extracellular space] <=> Fe3+ [periplasm]. Iron (III) transport via diffusion (extracellular to periplasm), encoded by WP_092098203.1 or WP_092101026.1.
- Formate [extracellular space] <=> Formate [periplasm]. Formate transport via diffusion (extracellular to periplasm), encoded by WP_092098203.1 or WP_092101026.1.
- D-Fructose [extracellular space] <=> D-Fructose [periplasm]. D-fructose transport via diffusion (extracellular to periplasm), no gene assigned.
- L-Fucose [extracellular space] <=> L-Fucose [periplasm]. L-fucose transport via diffusion (extracellular to periplasm), no gene assigned.
- Fumarate [extracellular space] <=> Fumarate [periplasm]. Fumarate transport via diffusion (extracellular to periplasm), no gene assigned.
- Sn-Glycero-3-phosphoethanolamine [extracellular space] <=> Sn-Glycero-3-phosphoethanolamine [periplasm]. Glycero-3-phosphoethanolamine transport via diffusion (extracellular to periplasm), no gene assigned.
- Glycerophosphoglycerol [extracellular space] <=> Glycerophosphoglycerol [periplasm]. Glycerophoglycerol transport via diffusion (extracellular to periplasm), no gene assigned.
- D-Galactose [extracellular space] <=> D-Galactose [periplasm]. D-galactose transport via diffusion (extracellular to periplasm), no gene assigned.
- D-Galacturonate [extracellular space] <=> D-Galacturonate [periplasm]. D-galacturonate transport via diffusion (extracellular to periplasm), encoded by WP_092098203.1 or WP_092101026.1.
- D-Glucuronate [extracellular space] <=> D-Glucuronate [periplasm]. D-glucuronat transport via diffusion (extracellular to periplasm), encoded by WP_092098203.1 or WP_092101026.1.
- Glycerol [extracellular space] <=> Glycerol [periplasm]. Glycerol transport via diffusion (extracellular to periplasm), encoded by WP_092098203.1 or WP_092101026.1.
- H2O [extracellular space] <=> H2O [periplasm]. H2O transport via diffusion (extracellular to periplasm), encoded by WP_092098203.1 or WP_092100704.1 or WP_092101026.1 (can also be spontaneous).
- Hydrogen sulfide [extracellular space] <=> Hydrogen sulfide [periplasm]. H2s transport via diffusion (extracellular to periplasm), no gene assigned.
- H2 [extracellular space] <=> H2 [periplasm]. Hydrogen transport via diffusion (extracellular to periplasm), encoded by WP_092098203.1 or WP_092101026.1.
- H+ [extracellular space] <=> H+ [periplasm]. Proton transport via diffusion (extracellular to periplasm), encoded by WP_092098203.1 or WP_092101026.1.
- Hexanoate (n-C6:0) [extracellular space] <=> Hexanoate (n-C6:0) [periplasm]. Hexanoate transport via diffusion (extracellular to periplasm), no gene assigned.
- Hypoxanthine [extracellular space] <=> Hypoxanthine [periplasm]. Hypoxanthine transport via diffusion (extracellular to periplasm), encoded by WP_092098203.1 or WP_092101026.1.
- L-Idonate [extracellular space] <=> L-Idonate [periplasm]. L-idonate transport via diffusion (extracellular to periplasm), no gene assigned.
- L-Isoleucine [extracellular space] <=> L-Isoleucine [periplasm]. L-isoleucine transport via diffusion (extracellular to periplasm), encoded by WP_092098203.1 or WP_092101026.1.
- Myo-Inositol [extracellular space] <=> Myo-Inositol [periplasm]. Inositol transport via diffusion (extracellular to periplasm), no gene assigned.
- Potassium [extracellular space] <=> Potassium [periplasm]. Potassium transport via diffusion (extracellular to periplasm), encoded by WP_092098203.1 or WP_092101026.1.
- L-alanine-D-glutamate [extracellular space] <=> L-alanine-D-glutamate [periplasm]. L-alanyl-D-glutamate transport via diffusion (extracellular to periplasm), no gene assigned.
- L-alanine-L-glutamate [extracellular space] <=> L-alanine-L-glutamate [periplasm]. L-alanyl-L-glutamate transport via diffusion (extracellular to periplasm), no gene assigned.
- Lactose [extracellular space] <=> Lactose [periplasm]. Lactose transport via diffusion (extracellular to periplasm), no gene assigned.
- L-Leucine [extracellular space] <=> L-Leucine [periplasm]. L-leucine transport via diffusion (extracellular to periplasm), encoded by WP_092098203.1 or WP_092101026.1.
- L-Malate [extracellular space] <=> L-Malate [periplasm]. Malate transport via diffusion (extracellular to periplasm), no gene assigned.
- Melibiose [extracellular space] <=> Melibiose [periplasm]. Melibiose transport via diffusion (extracellular to periplasm), no gene assigned.
- Methanol [extracellular space] <=> Methanol [periplasm]. Methanol transport via diffusion (extracellular to periplasm), encoded by WP_092098203.1 or WP_092101026.1.
- Magnesium [extracellular space] <=> Magnesium [periplasm]. Magnesium (Mg+2) transport via diffusion (extracellular to periplasm), encoded by WP_092098203.1 or WP_092101026.1.
- Mn2+ [extracellular space] <=> Mn2+ [periplasm]. Manganese (Mn+2) transport via diffusion (extracellular to periplasm), encoded by WP_092098203.1 or WP_092101026.1.
- Sodium [extracellular space] <=> Sodium [periplasm]. Sodium transport via diffusion (extracellular to periplasm), encoded by WP_092098203.1 or WP_092101026.1.
- Ammonium [extracellular space] <=> Ammonium [periplasm]. Ammonia transport via diffusion (extracellular to periplasm), encoded by WP_092098203.1 or WP_092101026.1 (can also be spontaneous).
- Nickel [extracellular space] <=> Nickel [periplasm]. Nickel transport via diffusion (extracellular to periplasm), encoded by WP_092098203.1 or WP_092101026.1.
- Nitrite [extracellular space] <=> Nitrite [periplasm]. Nitrite transport via diffusion (extracellular to periplasm), encoded by WP_092098203.1 or WP_092101026.1.
- Nitrate [extracellular space] <=> Nitrate [periplasm]. Nitrate transport via diffusion (extracellular to periplasm), encoded by WP_092098203.1 or WP_092101026.1.
- Octanoate (n-C8:0) [extracellular space] <=> Octanoate (n-C8:0) [periplasm]. Octanoate transport via diffusion (extracellular to periplasm), no gene assigned.
- Phosphate [extracellular space] <=> Phosphate [periplasm]. Phosphate transport via diffusion (extracellular to periplasm), encoded by WP_092098203.1 or WP_092101026.1.
- Propionate (n-C3:0) [extracellular space] <=> Propionate (n-C3:0) [periplasm]. Propionate transport via diffusion, encoded by WP_092098203.1 or WP_092101026.1.
- L-Prolinylglycine [extracellular space] <=> L-Prolinylglycine [periplasm]. L-Prolinylglycine transport via diffusion (extracellular to periplasm), no gene assigned.
- Pyruvate [extracellular space] <=> Pyruvate [periplasm]. Pyruvate transport via diffusion (extracellular to periplasm), encoded by WP_092098203.1 or WP_092101026.1.
- Raffinose [extracellular space] <=> Raffinose [periplasm]. Raffinose transport transport via diffusion extracellular to periplasm, encoded by WP_092097997.1.
- Sulfite [extracellular space] <=> Sulfite [periplasm]. Sulfite transport via diffusion (extracellular to periplasm), encoded by WP_092098203.1 or WP_092101026.1.
- Sulfate [extracellular space] <=> Sulfate [periplasm]. Sulfate transport via diffusion (extracellular to periplasm), encoded by WP_092098203.1 or WP_092101026.1.
- Succinate [extracellular space] <=> Succinate [periplasm]. Succinate transport via diffusion (extracellular to periplasm), no gene assigned.
- Taurine [extracellular space] <=> Taurine [periplasm]. Taurine transport via diffusion (extracellular to periplasm), encoded by WP_092098203.1 or WP_092101026.1.
- Trehalose [extracellular space] <=> Trehalose [periplasm]. Trehalose transport via diffusion (extracellular to periplasm), no gene assigned.
- Thiosulfate [extracellular space] <=> Thiosulfate [periplasm]. Thiosulfate transport via diffusion (extracellular to periplasm), encoded by WP_092098203.1 or WP_092101026.1.
- L-Valine [extracellular space] <=> L-Valine [periplasm]. L-valine transport via diffusion (extracellular to periplasm), encoded by WP_092098203.1 or WP_092101026.1.
- Zinc [extracellular space] <=> Zinc [periplasm]. Zinc (Zn+2) transport via diffusion (extracellular to periplasm), encoded by WP_092098203.1 or WP_092101026.1.